Proteasomal Pup-dependent pathway in Aeromicrobium chenweiae

Class: Protein degradation. Proteins placed by automatic annotation (unreviewed entries).

Other members. Genes: pup (C3E78_09320, A0A2S0WM37), prcA (C3E78_09330, A0A2S0WM51), pafA (C3E78_09335, A0A2S0WM52), prcB (C3E78_09325, A0A2S0WS03)
